L-methionine biosynthesis via salvage pathway in Maylandia zebra

Class: Amino-acid biosynthesis. Proteins placed by automatic annotation (unreviewed entries).

Sub-pathway: S-methyl-5-thio-alpha-D-ribose 1-phosphate from S-methyl-5'-thioadenosine (phosphorylase route)
Step 1 of 1: S-methyl-5'-thioadenosine phosphorylase (EC 2.4.2.28). Genes: MTAP (A0A3P9CWM5)
  S-methyl-5'-thioadenosine + phosphate = 5-(methylsulfanyl)-alpha-D-ribose 1-phosphate + adenine [RHEA:11852]

Sub-pathway: L-methionine from S-methyl-5-thio-alpha-D-ribose 1-phosphate
Step 1 of 6: S-methyl-5-thioribose-1-phosphate isomerase (EC 5.3.1.23). Genes: MRI1 (A0A3P9BJN9)
  5-(methylsulfanyl)-alpha-D-ribose 1-phosphate = 5-(methylsulfanyl)-D-ribulose 1-phosphate [RHEA:19989]
Step 2 of 6: methylthioribulose 1-phosphate dehydratase (EC 4.2.1.109). Genes: APIP (A0A3P9CAC8)
  5-(methylsulfanyl)-D-ribulose 1-phosphate = 5-methylsulfanyl-2,3-dioxopentyl phosphate + H2O [RHEA:15549]
Step 3 of 6: acireductone synthase (EC 3.1.3.77). Genes: ENOPH1 (A0A3P9BJ30)
  5-methylsulfanyl-2,3-dioxopentyl phosphate + H2O = 1,2-dihydroxy-5-(methylsulfanyl)pent-1-en-3-one + phosphate [RHEA:21700]
Step 5 of 6: acireductone dioxygenase (Ni(2+)-requiring) (EC 1.13.11.53); acireductone dioxygenase (Fe(2+)-requiring) (EC 1.13.11.54). Genes: ADI1 (A0A3P9B7B2)
  1,2-dihydroxy-5-(methylsulfanyl)pent-1-en-3-one + O2 = 3-(methylsulfanyl)propanoate + CO + formate + 2 H(+) [RHEA:14161]
  1,2-dihydroxy-5-(methylsulfanyl)pent-1-en-3-one + O2 = 4-methylsulfanyl-2-oxobutanoate + formate + 2 H(+) [RHEA:24504]
